A KEGG organism pathway
Organism: Mycobacterium burgundiense (Prokaryotes > Bacteria > Actinomycetota > Mycolicibacterium)
Derived from the reference map by orthology, which does not show that the pathway is active here.
Only part of this genome's gene assignments is listed here.

Reaction sequence 1
1. D-Glucose 1-phosphate => dTDP-glucose. dTTP + D-Glucose 1-phosphate <=> Diphosphate + dTDP-glucose (R02328, EC 2.7.7.24). Catalysed by glucose-1-phosphate thymidylyltransferase: rfbA (MU0053_004844).
2. dTDP-glucose => dTDP-4-oxo-6-deoxy-D-glucose. dTDP-glucose <=> dTDP-4-oxo-6-deoxy-D-glucose + H2O (R06513, EC 4.2.1.46). Catalysed by dTDP-glucose 4,6-dehydratase: rfbB (MU0053_003776).
3. dTDP-4-oxo-6-deoxy-D-glucose <=> dTDP-4-dehydro-beta-L-rhamnose (R06514, EC 5.1.3.13). Catalysed by dTDP-4-dehydrorhamnose 3,5-epimerase: rfbC (MU0053_001942), rfbC (MU0053_003777).
4. dTDP-4-dehydro-beta-L-rhamnose => dTDP-L-rhamnose. dTDP-L-rhamnose + NADP+ <=> dTDP-4-dehydro-beta-L-rhamnose + NADPH + H+ (R02777, EC 1.1.1.133). Catalysed by dTDP-4-dehydrorhamnose reductase: rfbD (MU0053_003578).

Further reactions
dTDP-6-deoxy-beta-L-talose <=> dTDP-L-rhamnose (R10279, EC 5.1.3.25). Catalysed by dTDP-L-rhamnose 4-epimerase: MU0053_004842.

Name of this pathway: Polyketide sugar unit biosynthesis - Mycobacterium burgundiense
KEGG pathway mbug00523
Class: Metabolism > Metabolism of terpenoids and polyketides

Modules complete in this genome
dTDP-L-Rha biosynthesis, Glc-1P => dTDP-L-Rha (M00793)
